Organism: Salinivirga cyanobacteriivorans. Proteins placed by automatic annotation (unreviewed entries).

Member: tRNA-guanosine(34) preQ1 transglycosylase (EC 2.4.2.29). Genes: tgt (L21SP5_00897, A0A0S2HX63)
  7-aminomethyl-7-carbaguanine + guanosine(34) in tRNA = 7-aminomethyl-7-carbaguanosine(34) in tRNA + guanine [RHEA:24104]
Member: S-adenosylmethionine:tRNA ribosyltransferase-isomerase (EC 2.4.99.17). Genes: queA_1 (L21SP5_01933, A0A0S2HZU3)
  7-aminomethyl-7-carbaguanosine(34) in tRNA + S-adenosyl-L-methionine = epoxyqueuosine(34) in tRNA + adenine + L-methionine + 2 H(+) [RHEA:32155]

Pathway: tRNA-queuosine biosynthesis (trna modification) in Salinivirga cyanobacteriivorans.
